L-cysteine biosynthesis in Jeotgalibacillus alimentarius

Class: Amino-acid biosynthesis. Proteins placed by automatic annotation (unreviewed entries).

Sub-pathway: L-cysteine from L-serine
Step 1 of 2: serine O-acetyltransferase (EC 2.3.1.30). Genes: KP77_00930 (A0A0C2WC43)
  L-serine + acetyl-CoA = O-acetyl-L-serine + CoA [RHEA:24560]
Step 2 of 2: cysteine synthase (EC 2.5.1.47). Genes: KP77_00730 (A0A0C2RU11), KP77_23940 (A0A0C2RZP8)
  O-acetyl-L-serine + hydrogen sulfide = L-cysteine + acetate [RHEA:14829]
